# C5-Branched dibasic acid metabolism - Acinetobacter tibetensis
KEGG pathway atz00660
Organism: Acinetobacter tibetensis (Prokaryotes > Bacteria > other Gammaproteobacteria > Acinetobacter)
Projected from a reference pathway through KEGG orthologs, so not all of it need apply to this organism.
Class: Metabolism > Carbohydrate metabolism

[Isoleucine biosynthesis, pyruvate => 2-oxobutanoate (module M00535, partly present)]
(1) Pyruvate => (R)-2-Methylmalate. Reaction R07399. No gene is listed for this step.
(2) (R)-2-Methylmalate <=> 2-Methylmaleate. (R)-2-Methylmalate <=> 2-Methylmaleate + H2O (R03896, EC 4.2.1.35). Catalysed by 3-isopropylmalate/(R)-2-methylmalate dehydratase large subunit: leuC (M5E07_14040); 3-isopropylmalate/(R)-2-methylmalate dehydratase small subunit: leuD (M5E07_14035).
(3) 2-Methylmaleate <=> D-erythro-3-Methylmalate. 2-Methylmaleate + H2O <=> D-erythro-3-Methylmalate (R03898, EC 4.2.1.35). Catalysed by 3-isopropylmalate/(R)-2-methylmalate dehydratase large subunit: leuC; 3-isopropylmalate/(R)-2-methylmalate dehydratase small subunit: leuD.
(4) D-erythro-3-Methylmalate <=> 2-Oxobutanoate. 2-Oxobutanoate + CO2 + NADH + H+ <=> D-erythro-3-Methylmalate + NAD+ (R00994, EC 1.1.1.85). Catalysed by 3-isopropylmalate dehydrogenase: leuB (M5E07_14025).

[Further reactions]
* Pyruvate => (S)-2-Acetolactate. (S)-2-Acetolactate + CO2 <=> 2 Pyruvate (R00226, EC 2.2.1.6). Catalysed by acetolactate synthase I/II/III large subunit: M5E07_02320; acetolactate synthase I/III small subunit: ilvN (M5E07_02325).
* Itaconate <=> Itaconyl-CoA. ATP + Itaconate + CoA <=> ADP + Orthophosphate + Itaconyl-CoA (R02404, EC 6.2.1.5). Catalysed by succinyl-CoA synthetase alpha subunit: sucD (M5E07_11790); succinyl-CoA synthetase beta subunit: sucC (M5E07_11795).
